A KEGG organism pathway
Organism: Sodalis glossinidius (Prokaryotes > Bacteria > Enterobacteria > Sodalis)
Derived from the reference map by orthology, which does not show that the pathway is active here.

[Reaction sequence 1 (genes listed for only part of it)]
1. Tetrahydrofolate <=> 5,10-Methylenetetrahydrofolate. 5,10-Methylenetetrahydrofolate + Glycine + H2O <=> Tetrahydrofolate + L-Serine (R00945, EC 2.1.2.1). Catalysed by glycine hydroxymethyltransferase: SG1775.
2. 5,10-Methylenetetrahydrofolate <=> 5,10-Methenyltetrahydrofolate. 5,10-Methylenetetrahydrofolate + NADP+ <=> 5,10-Methenyltetrahydrofolate + NADPH (R01220, EC 1.5.1.5). Catalysed by methylenetetrahydrofolate dehydrogenase (NADP+) / methenyltetrahydrofolate cyclohydrolase: SG0706.
3. 5,10-Methenyltetrahydrofolate <=> 10-Formyltetrahydrofolate. 5,10-Methenyltetrahydrofolate + H2O <=> 10-Formyltetrahydrofolate + H+ (R01655, EC 3.5.4.9). Catalysed by methylenetetrahydrofolate dehydrogenase (NADP+) / methenyltetrahydrofolate cyclohydrolase: SG0706.
4. 10-Formyltetrahydrofolate <=> Tetrahydrofolate. Reaction R00943. No gene is listed for this step.

[Further reactions]
* Tetrahydrofolate <=> 5,10-Methylenetetrahydrofolate. [Protein]-S8-aminomethyldihydrolipoyllysine + Tetrahydrofolate <=> Dihydrolipoylprotein + 5,10-Methylenetetrahydrofolate + Ammonia (R04125, EC 2.1.2.10). Catalysed by glycine cleavage system T protein (aminomethyltransferase): SG2002.
* 5,10-Methylenetetrahydrofolate <=> Dihydrofolate. dUMP + 5,10-Methylenetetrahydrofolate <=> Dihydrofolate + dTMP (R02101, EC 2.1.1.45). Catalysed by thymidylate synthase: SG1977.
* Dihydrofolate <=> Tetrahydrofolate. Tetrahydrofolate + NAD+ <=> Dihydrofolate + NADH + H+ (R00936, EC 1.5.1.3). Catalysed by dihydrofolate reductase: SG0421.
* Dihydrofolate <=> Tetrahydrofolate. Tetrahydrofolate + NADP+ <=> Dihydrofolate + NADPH + H+ (R00939, EC 1.5.1.3). Catalysed by dihydrofolate reductase: SG0421.
* 5,10-Methylenetetrahydrofolate => 5-Methyltetrahydrofolate. 5-Methyltetrahydrofolate + NAD+ <=> 5,10-Methylenetetrahydrofolate + NADH + H+ (R07168, EC 1.5.1.54). Catalysed by methylenetetrahydrofolate reductase (NADH): SG2162.
* 5,10-Methenyltetrahydrofolate => Folinic acid. Folinic acid <=> 5,10-Methenyltetrahydrofolate + H2O (R02300, EC 2.1.2.10). Catalysed by glycine cleavage system T protein (aminomethyltransferase): SG2002.
* Folinic acid => 5,10-Methenyltetrahydrofolate. ATP + Folinic acid + H+ <=> ADP + Orthophosphate + 5,10-Methenyltetrahydrofolate (R02301, EC 6.3.3.2). Catalysed by 5-formyltetrahydrofolate cyclo-ligase: SG2008.
* 10-Formyltetrahydrofolate => Tetrahydrofolate. 10-Formyltetrahydrofolate + H2O <=> Formate + Tetrahydrofolate (R00944, EC 3.5.1.10). Catalysed by formyltetrahydrofolate deformylase: SG1364.
* 10-Formyltetrahydrofolate => Tetrahydrofolate. L-Methionyl-tRNA + 10-Formyltetrahydrofolate <=> Tetrahydrofolate + N-Formylmethionyl-tRNA (R03940, EC 2.1.2.9). Catalysed by methionyl-tRNA formyltransferase: SG2247.
* 10-Formyltetrahydrofolate <=> Tetrahydrofolate. 10-Formyltetrahydrofolate + 1-(5'-Phosphoribosyl)-5-amino-4-imidazolecarboxamide <=> Tetrahydrofolate + 1-(5'-Phosphoribosyl)-5-formamido-4-imidazolecarboxamide (R04560, EC 2.1.2.3). Catalysed by phosphoribosylaminoimidazolecarboxamide formyltransferase / IMP cyclohydrolase: SG0143.
* Folate => Tetrahydrofolate. Tetrahydrofolate + 2 NAD+ <=> Folate + 2 NADH + 2 H+ (R00937, EC 1.5.1.3). Catalysed by dihydrofolate reductase: SG0421.
* Folate => Tetrahydrofolate. Tetrahydrofolate + 2 NADP+ <=> Folate + 2 NADPH + 2 H+ (R00940, EC 1.5.1.3). Catalysed by dihydrofolate reductase: SG0421.
* Folate <=> Dihydrofolate. Dihydrofolate + NAD+ <=> Folate + NADH + H+ (R02235, EC 1.5.1.3). Catalysed by dihydrofolate reductase: SG0421.
* Folate <=> Dihydrofolate. Dihydrofolate + NADP+ <=> Folate + NADPH + H+ (R02236, EC 1.5.1.3). Catalysed by dihydrofolate reductase: SG0421.

This pathway is One carbon pool by folate - Sodalis glossinidius.
KEGG pathway sgl00670
Class: Metabolism > Metabolism of cofactors and vitamins

[Modules complete in this genome]
* Tetrahydrofolate biosynthesis, GTP => THF (M00126)
* Glycine cleavage system (M00621)
